Pyruvate metabolism in Thermoactinomyces daqus H 18
Subsystem of EMBL GEMs Thermoactinomyces daqus H 18, a genome-scale metabolic model of Thermoactinomyces daqus H 18. It holds 4 reactions and 4 genes.
The model file names no subsystems; reactions are grouped by the subsystem or pathway that their identifiers have in BiGG, VMH, KEGG or MetaCyc, so a group may be only a fragment of its pathway.

1. Acetate kinase, EC 2.7.2.15
   Acetate + ATP <=> Acetyl phosphate + ADP  (cytosol)
   Genes: WP_033101565.1

2. Acetyl-CoA synthetase, EC 6.2.1.1
   Acetate + ATP + CoA => Acetyl-CoA + AMP + Diphosphate  (cytosol)
   Genes: WP_033099083.1 or WP_033100144.1 or (WP_033099083.1 and WP_033101014.1)

3. Aldose reductase (acetol)
   Acetol + H+ + NADPH => (S)-Propane-1,2-diol + NADP+  (cytosol)

4. Lactate racemase, EC 5.1.2.1
   L-Lactate <=> D-Lactate  (cytosol)